Lipoprotein biosynthesis (N-acyl transfer) in Streptomyces scabichelini

Class: Protein modification. Proteins placed by automatic annotation (unreviewed entries).

Member: apolipoprotein N-acyltransferase (EC 2.3.1.269). Genes: lnt (G5C60_32175, A0A6G4VDC9), lnt (G5C60_48785, A0A6G4VND3)
  N-terminal S-1,2-diacyl-sn-glyceryl-L-cysteinyl-[lipoprotein] + a glycerophospholipid = N-acyl-S-1,2-diacyl-sn-glyceryl-L-cysteinyl-[lipoprotein] + a 2-acyl-sn-glycero-3-phospholipid + H(+) [RHEA:48228]
